Solute transport > carrier-mediated transport > APC superfamily > NCS-2 family > purine transporter (AZG)
Magnolia biondii, MapMan bin assignment (PLAZA 5.0)

Identifier: 24.2.3.3.1
Parent bin: Solute transport > carrier-mediated transport > APC superfamily > NCS-2 family

Genes assigned to this bin (3):
- MBI11_g27345_MAGBIO
- MBI11_g29153_MAGBIO
- MBI15_g31436_MAGBIO
